Organism: Homo sapiens

Components:
FRYL (Protein furry homolog-like, UniProt O94915)
FRY (Protein furry homolog, UniProt Q5TBA9)
PANK2 (Pantothenate kinase 2, mitochondrial, UniProt Q9BZ23)

hu.MAP: huMAP3_01369.1
Evidence: machine learning method evidence used in automatic assertion (ECO:0008004)

Complex: Predicted complex FRY-FRYL-PANK2
Complex Portal accession: CPX-23605